L-valine degradation in Nesterenkonia sandarakina

Class: Amino-acid degradation. Proteins placed by automatic annotation (unreviewed entries).

Member: 3-hydroxyisobutyrate dehydrogenase (EC 1.1.1.31). Genes: BCL67_11468 (A0A2T0YFP4), HNR11_000598 (A0A7Z0E7X8)
  3-hydroxy-2-methylpropanoate + NAD(+) = 2-methyl-3-oxopropanoate + NADH + H(+) [RHEA:17681]
